L-threonine biosynthesis in Actinomadura rubteroloni

Class: Amino-acid biosynthesis. Proteins placed by automatic annotation (unreviewed entries).

Sub-pathway: L-threonine from L-aspartate
Step 1 of 5: aspartate kinase (EC 2.7.2.4). Genes: ask (BTM25_08080, A0A2P4UMY6)
  L-aspartate + ATP = 4-phospho-L-aspartate + ADP [RHEA:23776]
Step 2 of 5: aspartate-semialdehyde dehydrogenase (EC 1.2.1.11). Genes: asd (BTM25_11650, A0A2P4UNY9)
  L-aspartate 4-semialdehyde + phosphate + NADP(+) = 4-phospho-L-aspartate + NADPH + H(+) [RHEA:24284]
Step 3 of 5: homoserine dehydrogenase (EC 1.1.1.3). Genes: hom (BTM25_38750, A0A2P4UJK4)
  L-homoserine + NAD(+) = L-aspartate 4-semialdehyde + NADH + H(+) [RHEA:15757]
  L-homoserine + NADP(+) = L-aspartate 4-semialdehyde + NADPH + H(+) [RHEA:15761]
Step 4 of 5: homoserine kinase (EC 2.7.1.39). Genes: thrB (BTM25_38730, A0A2P4UJL9)
  L-homoserine + ATP = O-phospho-L-homoserine + ADP + H(+) [RHEA:13985]
Step 5 of 5: threonine synthase (EC 4.2.3.1). Genes: thrC_2 (BTM25_38740, A0A2P4UJK3)
  O-phospho-L-homoserine + H2O = L-threonine + phosphate [RHEA:10840]
